Pyrimidine metabolism in Algoriphagus marincola DSM 16067
Subsystem of EMBL GEMs Algoriphagus marincola DSM 16067, a genome-scale metabolic model of Algoriphagus marincola DSM 16067. It holds 4 reactions and 3 genes.
The model file names no subsystems; reactions are grouped by the subsystem or pathway that their identifiers have in BiGG, VMH, KEGG or MetaCyc, so a group may be only a fragment of its pathway.

reaction | equation | compartment | EC | gene rule | PMID
DCMP deaminase | DCMP + H+ + H2O <-> DUMP + Ammonium | cytosol | 3.5.4.12 | WP_026945719.1 | -
ITP:cytidine 5'-phosphotransferase | Cytidine + ITP -> CMP + H+ + IDP | cytosol | 2.7.1.48 | WP_026946316.1 | -
Pyruvate kinase(5) | H+ + IDP + Phosphoenolpyruvate -> ITP + Pyruvate | cytosol | 2.7.1.40 | WP_035483382.1 | -
Uridine kinase (ITP:Uridine) | ITP + Uridine -> H+ + IDP + UMP | cytosol | 2.7.1.48 | WP_026946316.1 | -